Pathway: Ribosome - Pampinifervens diazotrophicum
KEGG pathway pdiz03010
Organism: Pampinifervens diazotrophicum (Prokaryotes > Bacteria > Aquificota > Pampinifervens)
Projected from a reference pathway through KEGG orthologs, so not all of it need apply to this organism.
Only part of this genome's gene assignments is listed here.
Class: Genetic Information Processing > Translation

Genes
  rplJ (IAE16_01245): large subunit ribosomal protein L10 [K02864]
  rplK (IAE16_01230): large subunit ribosomal protein L11 [K02867]
  rplN (IAE16_01755): large subunit ribosomal protein L14 [K02874]
  rplO (IAE16_01710): large subunit ribosomal protein L15 [K02876]
  rplP (IAE16_01325): large subunit ribosomal protein L16 [K02878]
  rplR (IAE16_01725): large subunit ribosomal protein L18 [K02881]
  rplT (IAE16_03970): large subunit ribosomal protein L20 [K02887]
  rplU (IAE16_01005): large subunit ribosomal protein L21 [K02888]
  rplV (IAE16_01315): large subunit ribosomal protein L22 [K02890]
  rplW (IAE16_01300): large subunit ribosomal protein L23 [K02892]
  rplX (IAE16_01750): large subunit ribosomal protein L24 [K02895]
  rpmA (IAE16_01010): large subunit ribosomal protein L27 [K02899]
  rpmB (IAE16_06885): large subunit ribosomal protein L28 [K02902]
  rpmC (IAE16_01330): large subunit ribosomal protein L29 [K02904]
  rplC (IAE16_01290): large subunit ribosomal protein L3 [K02906]
  rpmD (IAE16_01715): large subunit ribosomal protein L30 [K02907]
  rpmE (IAE16_09310): large subunit ribosomal protein L31 [K02909]
  rpmF (IAE16_03685): 50S ribosomal protein L32 [K02911]
  rpmG (IAE16_01205): large subunit ribosomal protein L33 [K02913]
  rpmH (IAE16_03535): large subunit ribosomal protein L34 [K02914]
  rpmJ (IAE16_01685): large subunit ribosomal protein L36 [K02919]
  rplE (IAE16_01745): large subunit ribosomal protein L5 [K02931]
  rplL (IAE16_01250): large subunit ribosomal protein L7/L12 [K02935]
  rplI (IAE16_00150): large subunit ribosomal protein L9 [K02939]
  IAE16_05155: S1 RNA-binding domain-containing protein [K02945]
  rpsK (IAE16_01675): 30S ribosomal protein S11 [K02948]
  rpsL (IAE16_01265): small subunit ribosomal protein S12 [K02950]
  rpsM (IAE16_01680): small subunit ribosomal protein S13 [K02952]
  rpsP (IAE16_07195): small subunit ribosomal protein S16 [K02959]
  rpsQ (IAE16_01335): small subunit ribosomal protein S17 [K02961]
  rpsR (IAE16_00145): small subunit ribosomal protein S18 [K02963]
  rpsS (IAE16_01310): small subunit ribosomal protein S19 [K02965]
  rpsB (IAE16_03635): small subunit ribosomal protein S2 [K02967]
  rpsU (IAE16_02015): small subunit ribosomal protein S21 [K02970]
  rpsC (IAE16_01320): small subunit ribosomal protein S3 [K02982]
  rpsD (IAE16_01670): small subunit ribosomal protein S4 [K02986]
  rpsE (IAE16_01720): small subunit ribosomal protein S5 [K02988]
  rpsF (IAE16_00135): small subunit ribosomal protein S6 [K02990]
  rpsG (IAE16_01270): small subunit ribosomal protein S7 [K02992]
  rpsH (IAE16_01735): small subunit ribosomal protein S8 [K02994]
  rpsI (IAE16_02225): small subunit ribosomal protein S9 [K02996]
